(R)-pantothenate biosynthesis in Gracilibacillus kekensis

Class: Cofactor biosynthesis. Proteins placed by automatic annotation (unreviewed entries).

Sub-pathway: (R)-pantoate from 3-methyl-2-oxobutanoate
Step 1 of 2: 3-methyl-2-oxobutanoate hydroxymethyltransferase (EC 2.1.2.11). Genes: panB (SAMN05216179_2410, A0A1M7PPN1)
  (6R)-5,10-methylene-5,6,7,8-tetrahydrofolate + 3-methyl-2-oxobutanoate + H2O = 2-dehydropantoate + (6S)-5,6,7,8-tetrahydrofolate [RHEA:11824]
Step 2 of 2: 2-dehydropantoate 2-reductase (EC 1.1.1.169). Genes: SAMN05216179_1401 (A0A1M7MXS5)
  (R)-pantoate + NADP(+) = 2-dehydropantoate + NADPH + H(+) [RHEA:16233]

Sub-pathway: beta-alanine from L-aspartate
Step 1 of 1: aspartate 1-decarboxylase (EC 4.1.1.11). Genes: panD (SAMN05216179_2408, A0A1M7PPQ6)
  L-aspartate + H(+) = beta-alanine + CO2 [RHEA:19497]

Sub-pathway: (R)-pantothenate from (R)-pantoate and beta-alanine
Step 1 of 1: pantoate--beta-alanine ligase (AMP-forming) (EC 6.3.2.1). Genes: panC (SAMN05216179_2409, A0A1M7PPS3)
  (R)-pantoate + beta-alanine + ATP = (R)-pantothenate + AMP + diphosphate + H(+) [RHEA:10912]
